Cell Cycle Checkpoints

Organism: Rattus norvegicus
Source: Reactome R-RNO-69620; GO: cell cycle checkpoint signaling (GO:0000075)

Inferred computationally, by protein orthology, from the curated human pathway; names of forms and residue numbers follow that pathway's proteins.

References, PMID: 33279370, 36471053, 10229703, 17136506, 35860005, 26254915

Parent pathway: Cell Cycle
Child pathways:
- Mitotic Spindle Checkpoint
- G1/S DNA Damage Checkpoints
- G2/M Checkpoints

Genes (sub-pathways included) (258): A0A8I5ZNE7, A0A8I5ZZ18, A0A8I6A7P3, A0A8I6ADJ6, A0A8I6AFW8, A0A8I6AGQ8, A0A8I6G5V3, Abraxas1, Adrm1, Ahctf1, Anapc1, Anapc15, Anapc16, Anapc2, Anapc4, Anapc5, Anapc7, Atm, Atr, Atrip, Aurkb, B2RZ23, B5DEP3, B9d2, Babam1, Babam2, Bard1, Birc5, Blm, Brca1, Brcc3, Brip1, Btrc, Bub1, Bub1b, Ccna1, Ccna2, Ccnb1, Ccnb2, Ccnb2-ps2, Ccne1, Ccne2, Cdc16, Cdc20, Cdc23, Cdc25a, Cdc25c, Cdc26, Cdc27, Cdc6, Cdc7, Cdca8, Cdk1, Cdk2, Cdkn1b, Cenpc, Cenpe, Cenpf, Cenph, Cenpi, Cenpk, Cenpl, Cenpm, Cenpn, Cenpo, Cenpp, Cenpq, Cenpt, Cenpu, Chek1, Ckap5, Clasp1, Clasp2, Clip1, Clspn, Cop1, Csnk1a1, Csnk1e, Cul1, D3ZXP3, D4A1A5, Dbf4, Dna2, Dync1h1, Dync1i1, Dync1i2, Dync1li1, Dync1li2, Dynll1, Dynll2, Ercc6l, Exo1, F1M3N2, Fbxw11, Gsk3b, Gtse1, H2bc1, H2bc4, H2bcl1, H4c2, Herc2, Hist1h2bq, Hist3h2ba, Hus1, Incenp, Itgb3bp, Kat5, Kif18a, Kif2a, Kif2b, Kif2c, Knl1, Kntc1, M0RBQ5, Mad1l1, Mad2l1, Mapk11, Mapk14, Mapre1, Mcm10, Mcm2, Mcm3, Mcm4, Mcm5, Mcm8, Mdm4, Mis12, Mre11, Nbn, Ndc80, Nde1, Ndel1, Nsd2, Nudc, Nuf2, Nup107, Nup133, Nup160, Nup37, Nup43, Nup85, Nup98, Orc1, Orc2, Orc3, Orc4, Orc6, Pafah1b1, Phf20, Pias4, Pkmyt1, Plk1, Plk3, Pmf1, Ppp1cc, Ppp2ca, Ppp2cb, Ppp2r1a, Ppp2r1b, Ppp2r5a, Ppp2r5b, Ppp2r5d, Ppp2r5e, Psma1, Psma2, Psma3, Psma4, Psma5, Psma6, Psma7, Psmb1, Psmb2, Psmb3, Psmb4, Psmb5, Psmb6, Psmb6l1, Psmb7, Psmc1, Psmc2, Psmc3, Psmc4, Psmc5, Psmd1, Psmd11, Psmd12, Psmd13, Psmd2, Psmd6, Psmd7, Psmd8, Q4V8E2, Q5M7U2, Q6AYN8, Q9R019, Rad1, Rad17, Rad50, Rad9a, Rad9b, Ranbp2, Rangap1, Rbbp8, Rbx1, Rcc2, Rfc2, Rfc3, Rfc4, Rfc5, Rhno1, Rmi1, Rmi2, Rnf168, Rnf8, Rpa1, Rpa2, Rpa3, Rps27, Rps27a, Sec13, Sfn, Sgo1, Sgo2, Ska1, Ska2, Ska2l1, Skp1, Spc24, Spc25, Spdl1, Taok1, Top3a, Topbp1, Tp53, Tp53bp1, Uba52, Ubb, Ubc, Ube2c, Ube2d1, Ube2e1, Ube2n, Ube2s, Ube2v2, Uimc1, Wee1, Wrn, Xpo1, Ywhab, Ywhae, Ywhag, Ywhah, Ywhaq, Ywhaz, Zfp385a, Zw10, Zwilch, Zwint